Clusters of the STRING functional association network
Organism: Streptomyces hygroscopicus subsp. hygroscopicus

Mostly uncharacterized, incl. Chromosome segregation, and Domain of unknown function DUF4142: SHXM_01593, SHXM_01594, SHXM_01595, SHXM_01597, SHXM_01599, SHXM_01600, GCA_001553435_00324, GCA_001553435_00325, SHXM_06679, SHXM_06681, GCA_001553435_02378, GCA_001553435_02379, GCA_001553435_02380, SHXM_02485, SHXM_02486, SHXM_02492, SHXM_02493, GCA_001553435_03902, GCA_001553435_03903, GCA_001553435_03904, GCA_001553435_03905, SHXM_00769, SHXM_08368, GCA_001553435_05839, GCA_001553435_06233, GCA_001553435_06236, GCA_001553435_06237, GCA_001553435_06238, GCA_001553435_06239, GCA_001553435_06240, GCA_001553435_06241, GCA_001553435_06242, GCA_001553435_06243, GCA_001553435_06244, GCA_001553435_06245, GCA_001553435_06246, SHXM_03278, SHXM_03279, GCA_001553435_06418, SHXM_03281, SHXM_08794, SHXM_00868, SHXM_03169, SHXM_03168, SHXM_03167, SHXM_03166, SHXM_03165, GCA_001553435_08271
Mostly uncharacterized, incl. Chromosome segregation, and IucA / IucC family: GCA_001553435_00324, GCA_001553435_00325, SHXM_06679, SHXM_06681, SHXM_02485, SHXM_02486, SHXM_02492, SHXM_02493, GCA_001553435_03902, GCA_001553435_03903, GCA_001553435_03904, GCA_001553435_03905, GCA_001553435_05839, GCA_001553435_06233, GCA_001553435_06236, GCA_001553435_06237, GCA_001553435_06238, GCA_001553435_06239, GCA_001553435_06240, GCA_001553435_06241, GCA_001553435_06242, GCA_001553435_06243, GCA_001553435_06244, GCA_001553435_06245, GCA_001553435_06246, SHXM_03278, SHXM_03279, GCA_001553435_06418, SHXM_03281, SHXM_00868, GCA_001553435_08271
Mostly uncharacterized, incl. IucA / IucC family, and UTRA domain: GCA_001553435_00324, GCA_001553435_00325, SHXM_06679, SHXM_06681, SHXM_02485, SHXM_02486, SHXM_02492, SHXM_02493, GCA_001553435_03902, GCA_001553435_03903, GCA_001553435_03904, GCA_001553435_03905, GCA_001553435_05839, GCA_001553435_06233, SHXM_03278, SHXM_03279, GCA_001553435_06418, SHXM_03281, SHXM_00868, GCA_001553435_08271
Mixed, incl. IucA / IucC family, and Protein of unknown function (DUF2795): GCA_001553435_00324, GCA_001553435_00325, SHXM_06679, SHXM_06681, SHXM_02485, SHXM_02486, SHXM_02492, SHXM_02493, GCA_001553435_06233, SHXM_03278, SHXM_03279, GCA_001553435_06418, SHXM_03281, GCA_001553435_08271
Mixed, incl. IucA / IucC family, and Protein of unknown function (DUF2795): GCA_001553435_00324, GCA_001553435_00325, GCA_001553435_06233, SHXM_03278, SHXM_03279, GCA_001553435_06418, SHXM_03281, GCA_001553435_08271
Mixed, incl. UTRA domain, and Copper ion transport: GCA_001553435_03902, GCA_001553435_03903, GCA_001553435_03904, GCA_001553435_03905, GCA_001553435_05839, SHXM_00868
Mixed, incl. Protein of unknown function (DUF2637), and Chromosome segregation: GCA_001553435_06240, GCA_001553435_06241, GCA_001553435_06242, GCA_001553435_06243, GCA_001553435_06244, GCA_001553435_06245, GCA_001553435_06246
Mixed, incl. Domain of unknown function DUF4142, and Domain of unknown function DUF1996: SHXM_01593, SHXM_01594, SHXM_01595, SHXM_01597, SHXM_01599, SHXM_00769, SHXM_08368, SHXM_08794, SHXM_03169, SHXM_03168, SHXM_03167, SHXM_03166, SHXM_03165
Mixed, incl. Domain of unknown function DUF4142, and Domain of unknown function DUF1996: SHXM_01593, SHXM_01594, SHXM_01595, SHXM_01597, SHXM_01599, SHXM_00769, SHXM_08368
Enoyl-CoA hydratase/isomerase, and 3-hydroxyacyl-CoA dehydrogenase: SHXM_09254, SHXM_06660, SHXM_06194, GCA_001553435_01295, SHXM_02551, SHXM_01162, SHXM_05013
Mixed, incl. Sulfuric ester hydrolase activity, and 6-pyruvoyl tetrahydropterin synthase: SHXM_08794, SHXM_03169, SHXM_03168, SHXM_03167, SHXM_03166, SHXM_03165
Mostly uncharacterized, incl. Spore wall, and HDIG domain: SHXM_06791, SHXM_06792, GCA_001553435_00938, GCA_001553435_00939, GCA_001553435_00940, GCA_001553435_00941, GCA_001553435_00942, SHXM_02477, SHXM_02478, SHXM_02479, SHXM_07339, SHXM_05125, SHXM_00957, SHXM_04470, SHXM_04471, SHXM_04472, SHXM_04473, SHXM_04474, SHXM_04475, SHXM_04476, SHXM_01223, SHXM_01222, SHXM_01221, SHXM_01220, SHXM_07481, SHXM_07482
Mostly uncharacterized, incl. HDIG domain, and Acid phosphatase activity: GCA_001553435_00938, GCA_001553435_00939, GCA_001553435_00940, GCA_001553435_00941, GCA_001553435_00942, SHXM_00957, SHXM_04470, SHXM_04471, SHXM_04472, SHXM_04473, SHXM_04474, SHXM_04475, SHXM_04476
Mixed, incl. Acid phosphatase activity, and PAP2 superfamily: SHXM_04470, SHXM_04471, SHXM_04472, SHXM_04473, SHXM_04474
Mixed, incl. HDIG domain, and AAA domain: GCA_001553435_00938, GCA_001553435_00939, GCA_001553435_00940, GCA_001553435_00941, GCA_001553435_00942, SHXM_00957
Mostly uncharacterized, incl. Spore wall, and Peptidase S24/S26A/S26B/S26C: SHXM_06791, SHXM_06792, SHXM_02477, SHXM_02478, SHXM_02479, SHXM_07339, SHXM_05125, SHXM_01223, SHXM_01222, SHXM_01221, SHXM_01220
Mixed, incl. Spore wall, and Peptidase S24/S26A/S26B/S26C: SHXM_06791, SHXM_06792, SHXM_02477, SHXM_02478, SHXM_02479, SHXM_07339
Mixed, incl. Magnesium chelatase activity, and ABC-2 family transporter protein: SHXM_05125, SHXM_01223, SHXM_01222, SHXM_01221, SHXM_01220
Mostly uncharacterized, incl. NAD kinase, and Zincin-like metallopeptidase: SHXM_06940, SHXM_06941, GCA_001553435_01136, GCA_001553435_01137, GCA_001553435_01138, SHXM_08627, SHXM_08628, SHXM_05793, SHXM_05794, SHXM_04439, SHXM_04440, GCA_001553435_07265, GCA_001553435_07266, SHXM_03337, SHXM_03342, SHXM_03341, SHXM_03340, nadK-2
Mostly uncharacterized, incl. NAD kinase, and Zincin-like metallopeptidase: SHXM_06940, SHXM_06941, SHXM_08627, SHXM_08628, SHXM_05793, SHXM_05794, SHXM_03337, SHXM_03342, SHXM_03341, SHXM_03340, nadK-2
Mixed, incl. NAD kinase, and SCP2 sterol-binding domain superfamily: SHXM_08627, SHXM_03337, SHXM_03342, SHXM_03341, SHXM_03340, nadK-2
Mixed, incl. Acetyltransferase (GNAT) domain, and Sporulation: GCA_001553435_01136, GCA_001553435_01137, GCA_001553435_01138, SHXM_04439, SHXM_04440, GCA_001553435_07265, GCA_001553435_07266
Domain of unknown function (DUF397), and Domain of unknown function DUF5753: SHXM_01446, SHXM_01447, SHXM_01448, SHXM_01635, SHXM_01636, SHXM_01638, SHXM_01669, SHXM_01670, SHXM_02111, SHXM_02113, SHXM_02165, GCA_001553435_00608, GCA_001553435_01223, GCA_001553435_01224, SHXM_06234, SHXM_06235, GCA_001553435_01486, SHXM_06528, SHXM_02588, SHXM_02589, SHXM_05601, GCA_001553435_03793, SHXM_05034, SHXM_00657, SHXM_00803, SHXM_05199, SHXM_05196, GCA_001553435_05102, GCA_001553435_05103, GCA_001553435_05111, GCA_001553435_05197, SHXM_05142, GCA_001553435_05877, GCA_001553435_05912, GCA_001553435_06036, GCA_001553435_06037, SHXM_03270, SHXM_03271, GCA_001553435_06412, GCA_001553435_06942, GCA_001553435_06943, GCA_001553435_07124, GCA_001553435_07125, GCA_001553435_07216, SHXM_08804, SHXM_08805, SHXM_03777, SHXM_03776, GCA_001553435_07776, SHXM_08558
Mixed, incl. Domain of unknown function (DUF397), and Domain of unknown function DUF5753: SHXM_01446, SHXM_01447, SHXM_01448, SHXM_01635, SHXM_01636, SHXM_01638, SHXM_01669, SHXM_01670, SHXM_02111, SHXM_02113, SHXM_02165, GCA_001553435_00608, GCA_001553435_01223, GCA_001553435_01224, SHXM_06234, SHXM_06235, GCA_001553435_01486, SHXM_06528, SHXM_02588, SHXM_02589, SHXM_05601, GCA_001553435_03793, SHXM_05034, SHXM_00657, SHXM_00803, SHXM_05199, SHXM_05196, GCA_001553435_05102, GCA_001553435_05103, GCA_001553435_05111, GCA_001553435_05877, GCA_001553435_05912, SHXM_03270, SHXM_03271, GCA_001553435_06412, GCA_001553435_06942, GCA_001553435_06943, GCA_001553435_07124, GCA_001553435_07125, GCA_001553435_07216, SHXM_08804, SHXM_08805, GCA_001553435_07776, SHXM_08558
Mixed, incl. Domain of unknown function (DUF397), and S-adenosyl methyltransferase: SHXM_01446, SHXM_01447, SHXM_01448, SHXM_01635, SHXM_01636, SHXM_01638, SHXM_01669, SHXM_01670, SHXM_02111, SHXM_02113, SHXM_02165, GCA_001553435_00608, GCA_001553435_01223, GCA_001553435_01224, SHXM_06234, SHXM_06235, GCA_001553435_01486, SHXM_06528, SHXM_02588, SHXM_02589, SHXM_05601, SHXM_05034, SHXM_00657, SHXM_00803, SHXM_05199, SHXM_05196, GCA_001553435_05111, GCA_001553435_05877, GCA_001553435_05912, SHXM_03270, SHXM_03271, GCA_001553435_06412, GCA_001553435_07124, GCA_001553435_07125, SHXM_08804, SHXM_08805, GCA_001553435_07776, SHXM_08558
Mixed, incl. S-adenosyl methyltransferase, and Domain of unknown function DUF5753: SHXM_01446, SHXM_01447, SHXM_01448, SHXM_01635, SHXM_01636, SHXM_01638, SHXM_02111, SHXM_02113, SHXM_02165, GCA_001553435_00608, GCA_001553435_01223, GCA_001553435_01224, SHXM_06234, SHXM_06235, GCA_001553435_01486, SHXM_06528, SHXM_02588, SHXM_02589, SHXM_05601, SHXM_05034, SHXM_00657, SHXM_00803, SHXM_05199, SHXM_05196, GCA_001553435_05111, GCA_001553435_05877, GCA_001553435_05912, GCA_001553435_07124, GCA_001553435_07125, SHXM_08804, SHXM_08805, GCA_001553435_07776, SHXM_08558
Mixed, incl. S-adenosyl methyltransferase, and Domain of unknown function (DUF397): SHXM_01446, SHXM_01447, SHXM_01448, SHXM_01635, SHXM_01636, SHXM_01638, SHXM_02165, GCA_001553435_00608, GCA_001553435_01223, GCA_001553435_01224, GCA_001553435_01486, SHXM_06528, SHXM_02588, SHXM_02589, SHXM_05601, SHXM_05034, SHXM_00657, SHXM_00803, SHXM_05199, SHXM_05196, GCA_001553435_05111, GCA_001553435_05877, GCA_001553435_05912, GCA_001553435_07124, GCA_001553435_07125, SHXM_08804, SHXM_08805, SHXM_08558
Mixed, incl. S-adenosyl-L-methionine dependent methyltransferase, SAV2177 type, and Domain of unknown function (DUF397): SHXM_01635, SHXM_01636, SHXM_01638, SHXM_02165, GCA_001553435_00608, GCA_001553435_01223, GCA_001553435_01224, GCA_001553435_01486, SHXM_06528, SHXM_02588, SHXM_02589, SHXM_05034, SHXM_00657, SHXM_00803, GCA_001553435_05111, GCA_001553435_05877, GCA_001553435_07124, GCA_001553435_07125, SHXM_08804, SHXM_08805, SHXM_08558
Mixed, incl. S-adenosyl-L-methionine dependent methyltransferase, SAV2177 type, and Domain of unknown function (DUF397): SHXM_01638, GCA_001553435_00608, GCA_001553435_01223, GCA_001553435_01224, GCA_001553435_01486, SHXM_06528, SHXM_02588, SHXM_02589, SHXM_05034, SHXM_00657, GCA_001553435_05111, GCA_001553435_05877, SHXM_08558
Mixed, incl. S-adenosyl-L-methionine dependent methyltransferase, SAV2177 type, and Regulation of secretion: GCA_001553435_00608, GCA_001553435_01223, GCA_001553435_01224, SHXM_02588, SHXM_02589, SHXM_05034, SHXM_00657
Mixed, incl. S-adenosyl-L-methionine dependent methyltransferase, SAV2177 type, and Domain of unknown function (DUF397): SHXM_01638, GCA_001553435_01486, SHXM_06528, GCA_001553435_05111, GCA_001553435_05877, SHXM_08558
Mixed, incl. S-adenosyl-L-methionine dependent methyltransferase, SAV2177 type, and Regulation of secretion: SHXM_02165, GCA_001553435_07124, GCA_001553435_07125, SHXM_08804, SHXM_08805
Domain of unknown function DUF5753, and Domain of unknown function DUF397: SHXM_01669, SHXM_01670, SHXM_03270, SHXM_03271, GCA_001553435_06412
Sporulation: GCA_001553435_01913, GCA_001553435_03783, GCA_001553435_05474, SHXM_02814, GCA_001553435_06732, GCA_001553435_06948, GCA_001553435_06950, GCA_001553435_07288, GCA_001553435_08213, GCA_001553435_08322
Protein-L-isoaspartate(D-aspartate) O-methyltransferase, and Sporulation: GCA_001553435_03783, GCA_001553435_05474, SHXM_02814, GCA_001553435_06948, GCA_001553435_08213
Sporulation: GCA_001553435_01913, GCA_001553435_06732, GCA_001553435_06950, GCA_001553435_07288, GCA_001553435_08322
Electron transfer flavoprotein domain, and Acyl-CoA dehydrogenase/oxidase, N-terminal: SHXM_08276, SHXM_06176, SHXM_06177, SHXM_06202, SHXM_05534, GCA_001553435_02562, GCA_001553435_02563, SHXM_01067, SHXM_02071, SHXM_02072, SHXM_04749, GCA_001553435_05737, GCA_001553435_05738
Electron transfer flavoprotein domain, and Acyl-CoA dehydrogenase, conserved site: SHXM_08276, SHXM_06202, SHXM_02071, SHXM_02072, SHXM_04749, GCA_001553435_05737, GCA_001553435_05738
Mixed, incl. Roadblock/LC7 domain, and Protein of unknown function DUF742: SHXM_01648, SHXM_01649, SHXM_01650, SHXM_01651, SHXM_01652, GCA_001553435_00475, SHXM_02139, SHXM_02140, GCA_001553435_00478, GCA_001553435_00900, SHXM_06828, SHXM_06829, SHXM_06830, SHXM_06831, GCA_001553435_01440, SHXM_06459, SHXM_06460, SHXM_06461, SHXM_05594, SHXM_05593, SHXM_05592, SHXM_05591, SHXM_07375, SHXM_07376, SHXM_07377, SHXM_07378, GCA_001553435_03572, SHXM_07380, SHXM_04050, SHXM_04049, SHXM_04048, SHXM_04047, SHXM_04046, SHXM_04045, SHXM_07106, SHXM_07101, SHXM_07104, SHXM_07103, SHXM_07102, GCA_001553435_05255, SHXM_07100, SHXM_07099, SHXM_04805, SHXM_04806, SHXM_04807, SHXM_04808, SHXM_04809, SHXM_08860, SHXM_08595, SHXM_08596, SHXM_08597, SHXM_08598, GCA_001553435_08182, GCA_001553435_08184, GCA_001553435_08185
Mixed, incl. Roadblock/LC7 domain, and Protein of unknown function DUF742: SHXM_01648, SHXM_01649, SHXM_01650, SHXM_01651, SHXM_01652, GCA_001553435_00475, SHXM_02139, SHXM_02140, GCA_001553435_00478, GCA_001553435_00900, SHXM_06828, SHXM_06829, SHXM_06830, SHXM_06831, GCA_001553435_01440, SHXM_06459, SHXM_06460, SHXM_06461, SHXM_05594, SHXM_05593, SHXM_05592, SHXM_05591, SHXM_04050, SHXM_04049, SHXM_04048, SHXM_04047, SHXM_04046, SHXM_04045, SHXM_07106, SHXM_07101, SHXM_07104, SHXM_07103, SHXM_07102, GCA_001553435_05255, SHXM_07100, SHXM_07099, SHXM_04805, SHXM_04806, SHXM_04807, SHXM_04808, SHXM_04809, SHXM_08860, SHXM_08595, SHXM_08596, SHXM_08597, SHXM_08598, GCA_001553435_08182, GCA_001553435_08184, GCA_001553435_08185
